A KEGG organism pathway
Organism: Adhaeretor mobilis (Prokaryotes > Bacteria > Planctomycetota > Adhaeretor)
Genes are placed on KEGG's reference pathway by orthology. The organism may not use every step.

Reaction sequence 1 (genes listed for only part of it):
(1) L-Glutamate => 4-Aminobutanoate. Reaction R00261. No gene is listed for this step.
(2) 4-Aminobutanoate <=> Succinate semialdehyde. 4-Aminobutanoate + 2-Oxoglutarate <=> Succinate semialdehyde + L-Glutamate (R01648, EC 2.6.1.19). Catalysed by 4-aminobutyrate aminotransferase: davT (HG15A2_14840).
(3) Succinate semialdehyde => Succinate. Succinate semialdehyde + NAD+ + H2O <=> Succinate + NADH + H+ (R00713, EC 1.2.1.16). Catalysed by succinate-semialdehyde dehydrogenase / glutarate-semialdehyde dehydrogenase: davD_1 (HG15A2_17790). Alternatively: Succinate semialdehyde + NADP+ + H2O <=> Succinate + NADPH + H+ (R00714, EC 1.2.1.16, 1.2.1.79). Catalysed by succinate-semialdehyde dehydrogenase / glutarate-semialdehyde dehydrogenase: davD_1.

Further reactions:
* Succinate <=> Fumarate. Quinone + Succinate <=> Hydroquinone + Fumarate (R02164, EC 1.3.5.1). Catalysed by succinate dehydrogenase flavoprotein subunit: frdA (HG15A2_03840); succinate dehydrogenase iron-sulfur subunit: frdB (HG15A2_02360); succinate dehydrogenase cytochrome b subunit: sdhC (HG15A2_03850).
* Pyruvate => (S)-2-Acetolactate. (S)-2-Acetolactate + CO2 <=> 2 Pyruvate (R00226, EC 2.2.1.6). Catalysed by acetolactate synthase I/II/III large subunit: ilvB1 (HG15A2_07200), budB (HG15A2_49640); acetolactate synthase I/III small subunit: ilvH (HG15A2_00310).
* Pyruvate => Acetyl-CoA. 2 Reduced ferredoxin + Acetyl-CoA + CO2 + 2 H+ <=> 2 Oxidized ferredoxin + Pyruvate + CoA (R01196, EC 1.2.7.11). Catalysed by 2-oxoglutarate/2-oxoacid ferredoxin oxidoreductase subunit alpha: korA (HG15A2_05940); 2-oxoglutarate/2-oxoacid ferredoxin oxidoreductase subunit beta: korB (HG15A2_05930).
* Butanoyl-CoA => Crotonoyl-CoA. Butanoyl-CoA + FAD <=> FADH2 + Crotonoyl-CoA (R01175, EC 1.3.8.1). Catalysed by butyryl-CoA dehydrogenase: mmgC (HG15A2_20220).
* Crotonoyl-CoA <=> (S)-3-Hydroxybutanoyl-CoA. (S)-3-Hydroxybutanoyl-CoA <=> Crotonoyl-CoA + H2O (R03026, EC 4.2.1.17). Catalysed by 3-hydroxyacyl-CoA dehydrogenase / enoyl-CoA hydratase / 3-hydroxybutyryl-CoA epimerase / enoyl-CoA isomerase: fadB (HG15A2_00370).
* (S)-3-Hydroxybutanoyl-CoA <=> Acetoacetyl-CoA. (S)-3-Hydroxybutanoyl-CoA + NAD+ <=> Acetoacetyl-CoA + NADH + H+ (R01975, EC 1.1.1.35). Catalysed by 3-hydroxyacyl-CoA dehydrogenase / enoyl-CoA hydratase / 3-hydroxybutyryl-CoA epimerase / enoyl-CoA isomerase: fadB.
* (S)-3-Hydroxybutanoyl-CoA <=> (R)-3-Hydroxybutanoyl-CoA (R03276, EC 5.1.2.3). Catalysed by 3-hydroxyacyl-CoA dehydrogenase / enoyl-CoA hydratase / 3-hydroxybutyryl-CoA epimerase / enoyl-CoA isomerase: fadB.

This pathway is Butanoate metabolism - Adhaeretor mobilis.
KEGG pathway amob00650
Class: Metabolism > Carbohydrate metabolism
